Sec pathway in Acidovorax carolinensis NA2

Genome GCF_002157165.1 (Betaproteobacteria); 8 of 9 orthologous groups present.

- SecA, Preprotein translocase subunit SecA (COG0653): CBP33_RS15085 (WP_086913257.1, 917 aa)
- SecB, Preprotein translocase subunit SecB (COG1952): CBP33_RS04125 (WP_005798899.1, 152 aa)
- SecE, Preprotein translocase subunit SecE (COG0690): CBP33_RS01615 (WP_086911090.1, 128 aa)
- SecG, Protein translocase subunit SecG (COG1314): CBP33_RS13410 (WP_086912982.1, 128 aa)
- SecY, Preprotein translocase subunit SecY (COG0201): CBP33_RS16890 (WP_086913544.1, 439 aa)
- Srp, Signal recognition particle GTPase Srp/Ffh (COG0541): CBP33_RS03610 (WP_086911421.1, 458 aa)
- FtsY, Signal recognition particle GTPase FtsY (COG0552): CBP33_RS04035 (WP_086911493.1, 440 aa)
- YidC, Membrane protein insertase Oxa1/YidC/SpoIIIJ (COG0706): CBP33_RS18625 (WP_086913830.1, 567 aa)
Not found in this genome: Oxa1 (COG1422)
